# Rpl35a
Organism: Rattus norvegicus (translated from human by orthology)
Evidence: text mining, prediction, high-throughput screens or automatic expansion of pathway diagrams; not curated as such by hand
Identifier: P04646
Protein name: Large ribosomal subunit protein eL33

Text-mined or predicted regulation:
Transcription factors without a cited paper, each regulates transcription of Rpl35a: A6KC47, Ets1 [PAZAR, DoRothEA confidence D]; Foxj2 [ReMap, DoRothEA confidence D]; Max, Taf1 [ENCODE-proximal]